A KEGG organism pathway
Organism: Trichodesmium erythraeum (Prokaryotes > Bacteria > Cyanobacteriota > Trichodesmium)
Derived from the reference map by orthology, which does not show that the pathway is active here.

## Reactions
* L-Asparagine => L-Aspartate. L-Asparagine + H2O <=> L-Aspartate + Ammonia (R00485, EC 3.5.1.1). Catalysed by L-asparaginase: Tery_4641; L-asparaginase / beta-aspartyl-peptidase: Tery_0258.
* 3-Cyano-L-alanine => gamma-Glutamyl-beta-cyanoalanine. 3-Cyano-L-alanine + L-Glutamate <=> gamma-Glutamyl-beta-cyanoalanine + H2O (R03970, EC 2.3.2.2). Catalysed by gamma-glutamyltranspeptidase / glutathione hydrolase: Tery_0909, Tery_2633.
* 3-Aminopropiononitrile => gamma-Glutamyl-beta-aminopropiononitrile. 3-Aminopropiononitrile + L-Glutamate <=> gamma-Glutamyl-beta-aminopropiononitrile + H2O (R03971, EC 2.3.2.2). Catalysed by gamma-glutamyltranspeptidase / glutathione hydrolase: Tery_0909, Tery_2633.
* Glycine <=> L-Serine. 5,10-Methylenetetrahydrofolate + Glycine + H2O <=> Tetrahydrofolate + L-Serine (R00945, EC 2.1.2.1). Catalysed by glycine hydroxymethyltransferase: Tery_2660.

Name of this pathway: Cyanoamino acid metabolism - Trichodesmium erythraeum
KEGG pathway ter00460
Class: Metabolism > Metabolism of other amino acids
